MapMan bin: TCA / org transformation > other organic acid transformations
Species: Eucalyptus grandis
Database: MapMan bin assignment (MapMan 3, Phytozome 201)
Identifier: 8.2
Parent bin: TCA / org transformation
Child terms with annotated genes: TCA / org transformation > other organic acid transformatons > aconitase (1); TCA / org transformation > other organic acid transformatons > IDH (1); TCA / org transformation > other organic acid transformatons > cyt MDH (2); TCA / org transformation > other organic acid transformatons > malic (8); TCA / org transformation > other organic acid transformatons > atp-citrate lyase (4); TCA / org transformation > other organic acid transformatons > misc (2); TCA / org transformation > Various (1); TCA / org transformation > Various (1); TCA / org transformation > Various (1); TCA / org transformation > Various (1); TCA / org transformation > Various (1)

TCA / org transformation > other organic acid transformatons > aconitase (1):
EUGRSUZ_A01127

TCA / org transformation > other organic acid transformatons > IDH (1):
- LOC104435523 (isocitrate dehydrogenase [NAD] catalytic subunit 5, mitochondrial)

TCA / org transformation > other organic acid transformatons > cyt MDH (2):
- EUGRSUZ_E01599
- LOC104421754 (malate dehydrogenase [NADP], chloroplastic)

TCA / org transformation > other organic acid transformatons > malic (8):
- LOC104436573 (NADP-dependent malic enzyme)
- LOC104436264 (NADP-dependent malic enzyme)
- EUGRSUZ_C03762
- EUGRSUZ_E01713
- LOC104423077 (NADP-dependent malic enzyme)
- LOC104442071 (NAD-dependent malic enzyme 59 kDa isoform, mitochondrial)
- EUGRSUZ_L01765
- LOC104449917 (NADP-dependent malic enzyme)

TCA / org transformation > other organic acid transformatons > atp-citrate lyase (4):
LOC104415234, LOC104418021, LOC104433522, LOC104453608

TCA / org transformation > other organic acid transformatons > misc (2):
- EUGRSUZ_C01646
- EUGRSUZ_C01947

TCA / org transformation > Various (1):
2-methylcitrate

TCA / org transformation > Various (1):
2-oxogluconate

TCA / org transformation > Various (1):
- oxalate

TCA / org transformation > Various (1):
- suberate

TCA / org transformation > Various (1):
- itaconate
